(R)-pantothenate biosynthesis in Aspergillus fijiensis CBS 313.89

Class: Cofactor biosynthesis. Proteins placed by automatic annotation (unreviewed entries).

Sub-pathway: (R)-pantoate from 3-methyl-2-oxobutanoate
Step 1 of 2: 3-methyl-2-oxobutanoate hydroxymethyltransferase (EC 2.1.2.11). Genes: BO72DRAFT_468578 (A0A8G1RS48)
  (6R)-5,10-methylene-5,6,7,8-tetrahydrofolate + 3-methyl-2-oxobutanoate + H2O = 2-dehydropantoate + (6S)-5,6,7,8-tetrahydrofolate [RHEA:11824]

Sub-pathway: (R)-pantothenate from (R)-pantoate and beta-alanine
Step 1 of 1: pantoate--beta-alanine ligase (AMP-forming) (EC 6.3.2.1). Genes: BO72DRAFT_399063 (A0A8G1RTN7)
  (R)-pantoate + beta-alanine + ATP = (R)-pantothenate + AMP + diphosphate + H(+) [RHEA:10912]
